3-deoxy-D-manno-octulosonate biosynthesis in Cupriavidus pauculus

Class: Carbohydrate biosynthesis. Proteins placed by automatic annotation (unreviewed entries).

Sub-pathway: 3-deoxy-D-manno-octulosonate from D-ribulose 5-phosphate
Step 2 of 3: 3-deoxy-8-phosphooctulonate synthase (EC 2.5.1.55). Genes: kdsA (CYJ10_13150, A0A2N5CCM6), kdsA (EHF44_17120, A0A3G8H418), kdsA (FOB72_09295, A0A5P2H2X9)
  D-arabinose 5-phosphate + phosphoenolpyruvate + H2O = 3-deoxy-alpha-D-manno-2-octulosonate-8-phosphate + phosphate [RHEA:14053]
